Organism: Oryza brachyantha
Source: PlantRegMap
Method: promoter scan with the factor's binding motif, no further support

Genes with the motif in their promoter (156):
OB10G15090, OB06G31580, OB03G46060, OB03G46770, OB05G33570, OB08G28590, OB03G35850, OB10G10550, OB05G14980, OB04G16430, EPlOBRG00000001347, OB03G33490, OB05G28170, OB07G16900, OB07G21960, OB02G30280, OB06G23230, OB09G11850, OB03G48380, OB05G25230, OB03G24120, OB03G20020, OB12G17370, OB05G32670, OB03G27100,
OB01G30480, OB09G13690, OB11G27490, OB05G12440, OB03G34830, OB01G33130, OB11G19490, EPlOBRG00000001348, OB03G33680, OB11G26970, OB10G21740, OB03G21170, OB05G30300, OB03G45920, OB03G36130, OB11G17240, OB06G26010, OB05G15210, OB03G49010, OB01G34050, OB03G19590, OB12G25540, OB03G44000, OB02G33710, OB03G12230,
OB02G23460, OB12G19480, OB10G12470, OB06G24650, OB02G15790, OB06G19210, OB05G15220, EPlOBRG00000000668, OB01G13980, OB10G20850, OB08G16610, OB05G25260, OB01G32490, OB03G14500, OB07G31080, OB01G29610, OB02G20770, OB09G12650, OB08G19140, OB05G17400, OB02G13330, OB05G15750, OB08G21480, OB12G24430, OB02G41380,
OB03G44010, EPlOBRG00000001216, OB08G20420, OB07G12570, OB12G15380, EPlOBRG00000000545, OB06G10560, OB09G25910, EPlOBRG00000000910, OB04G22540, OB03G33240, OB12G21650, OB0048G10060, EPlOBRG00000001951, OB12G22320, OB03G10960, OB10G19940, OB04G30020, OB04G27580, OB09G26490, OB06G23170, OB08G15140, OB04G33820, OB11G26950, OB03G20030,
OB06G11690, EPlOBRG00000000594, OB05G29630, OB01G40820, OB05G25640, OB06G21670, OB07G27150, OB06G29950, OB03G40150, OB08G30650, OB08G27750, OB02G12140, OB11G13200, OB04G27450, OB05G21080, OB11G28180, OB08G28880, OB06G20110, OB11G18250, OB03G14950, OB06G13460, EPlOBRG00000001308, OB06G20910, OB03G17650, OB06G13690,
OB07G26340, OB03G46000, OB11G27210, OB05G30820, OB08G24930, OB03G29220, OB12G22500, OB06G10360, OB09G18250, OB01G37670, OB06G16760, OB09G13480, OB11G23570, OB02G24120, OB11G21640, OB05G32920, OB04G14700, OB02G44260, OB04G28330, OB12G23050, OB06G16240, OB09G10260, OB06G19070, OB07G21480, OB05G10770,
EPlOBRG00000000562, OB11G11750, OB06G10110, OB07G17620, OB02G36060, OB09G25370

Regulon: OB11G27690 targets
